LPS lipid A biosynthesis in Streptococcus pantholopis

Class: Bacterial outer membrane biogenesis. Proteins placed by automatic annotation (unreviewed entries).

Member: glucosamine-1-phosphate N-acetyltransferase (EC 2.3.1.157); UDP-N-acetylglucosamine diphosphorylase (EC 2.7.7.23). Genes: glmU (A0O21_04090, A0A172Q728)
  alpha-D-glucosamine 1-phosphate + acetyl-CoA = N-acetyl-alpha-D-glucosamine 1-phosphate + CoA + H(+) [RHEA:13725]
  N-acetyl-alpha-D-glucosamine 1-phosphate + UTP + H(+) = UDP-N-acetyl-alpha-D-glucosamine + diphosphate [RHEA:13509]
